A KEGG organism pathway
Organism: Thermus aquaticus (Prokaryotes > Bacteria > Deinococcota > Thermus)
Derived from the reference map by orthology, which does not show that the pathway is active here.

Reactions:
- 4-Aminobutanoate <=> Succinate semialdehyde. 4-Aminobutanoate + 2-Oxoglutarate <=> Succinate semialdehyde + L-Glutamate (R01648, EC 2.6.1.19). Catalysed by 4-aminobutyrate aminotransferase: TO73_0841.
- L-Glutamate <=> Ammonia + 2-Oxoglutarate. L-Glutamate + NAD+ + H2O <=> 2-Oxoglutarate + Ammonia + NADH + H+ (R00243, EC 1.4.1.3). Catalysed by glutamate dehydrogenase (NAD(P)+): TO73_0415, TO73_0416.
- L-Glutamate <=> Ammonia + 2-Oxoglutarate. L-Glutamate + NADP+ + H2O <=> 2-Oxoglutarate + Ammonia + NADPH + H+ (R00248, EC 1.4.1.13, 1.4.1.3). Catalysed by glutamate dehydrogenase (NAD(P)+): TO73_0415, TO73_0416; glutamate synthase (NADPH) large chain: TO73_1958.
- L-Glutamine + 2-Oxoglutarate => L-Glutamate. 2 L-Glutamate + NADP+ <=> L-Glutamine + 2-Oxoglutarate + NADPH + H+ (R00114, EC 1.4.1.13). Catalysed by glutamate synthase (NADPH) large chain: TO73_1958.
- L-Glutamate => L-Glutamine. ATP + L-Glutamate + Ammonia <=> ADP + Orthophosphate + L-Glutamine (R00253, EC 6.3.1.2). Catalysed by glutamine synthetase: TO73_0604.
- L-Glutamine => Ammonia + L-Glutamate. L-Glutamine + H2O <=> L-Glutamate + Ammonia (R00256, EC 3.5.1.2, 6.3.5.5). Catalysed by carbamoyl-phosphate synthase large subunit: TO73_1144; carbamoyl-phosphate synthase small subunit: TO73_0164; phosphoribosylformylglycinamidine synthase subunit PurQ / glutaminase: TO73_0442.
- L-Glutamine => Carbamoyl phosphate. 2 ATP + L-Glutamine + HCO3- + H2O <=> 2 ADP + Orthophosphate + L-Glutamate + Carbamoyl phosphate (R00575, EC 6.3.5.5). Catalysed by carbamoyl-phosphate synthase large subunit: TO73_1144; carbamoyl-phosphate synthase small subunit: TO73_0164.
- L-Glutamine => D-Glucosamine 6-phosphate. L-Glutamine + D-Fructose 6-phosphate <=> L-Glutamate + D-Glucosamine 6-phosphate (R00768, EC 2.6.1.16). Catalysed by glutamine---fructose-6-phosphate transaminase (isomerizing): TO73_1875, TO73_2304.
- L-Glutamine => 5-Phosphoribosylamine. 5-Phosphoribosylamine + Diphosphate + L-Glutamate <=> L-Glutamine + 5-Phospho-alpha-D-ribose 1-diphosphate + H2O (R01072, EC 2.4.2.14). Catalysed by amidophosphoribosyltransferase: TO73_0439.
- (S)-1-Pyrroline-5-carboxylate <=> L-Glutamate. (S)-1-Pyrroline-5-carboxylate + NAD+ + 2 H2O <=> L-Glutamate + NADH + H+ (R00707, EC 1.2.1.88). Catalysed by 1-pyrroline-5-carboxylate dehydrogenase: TO73_2030.
- (S)-1-Pyrroline-5-carboxylate <=> L-Glutamate. (S)-1-Pyrroline-5-carboxylate + NADP+ + 2 H2O <=> L-Glutamate + NADPH + H+ (R00708, EC 1.2.1.88). Catalysed by 1-pyrroline-5-carboxylate dehydrogenase: TO73_2030.
- Pyruvate => L-Alanine. L-Alanine + NAD+ + H2O <=> Pyruvate + Ammonia + NADH + H+ (R00396, EC 1.4.1.1). Catalysed by alanine dehydrogenase: TO73_2018, TO73_2060.
- L-Alanine => Pyruvate. L-Alanine + Glyoxylate <=> Pyruvate + Glycine (R00369, EC 2.6.1.44). Catalysed by alanine-glyoxylate transaminase / serine-glyoxylate transaminase / serine-pyruvate transaminase: TO73_0239.
- L-Aspartate <=> Oxaloacetate. L-Aspartate + 2-Oxoglutarate <=> Oxaloacetate + L-Glutamate (R00355, EC 2.6.1.1). Catalysed by aspartate aminotransferase: TO73_2338.
- L-Aspartate => Oxaloacetate. L-Aspartate + H2O + Oxygen <=> Oxaloacetate + Ammonia + Hydrogen peroxide (R00357, EC 1.4.3.16). Catalysed by L-aspartate oxidase: TO73_1019.
- L-Aspartate => N6-(1,2-Dicarboxyethyl)-AMP. GTP + IMP + L-Aspartate <=> GDP + Orthophosphate + N6-(1,2-Dicarboxyethyl)-AMP (R01135, EC 6.3.4.4). Catalysed by adenylosuccinate synthase: TO73_2025.
- N6-(1,2-Dicarboxyethyl)-AMP => Fumarate. N6-(1,2-Dicarboxyethyl)-AMP <=> Fumarate + AMP (R01083, EC 4.3.2.2). Catalysed by adenylosuccinate lyase: TO73_0447.
- L-Aspartate => N-Carbamoyl-L-aspartate. Carbamoyl phosphate + L-Aspartate <=> Orthophosphate + N-Carbamoyl-L-aspartate (R01397, EC 2.1.3.2). Catalysed by aspartate carbamoyltransferase catalytic subunit: TO73_1491.
- L-Aspartate => N-(L-Arginino)succinate. ATP + L-Citrulline + L-Aspartate <=> AMP + Diphosphate + N-(L-Arginino)succinate (R01954, EC 6.3.4.5). Catalysed by argininosuccinate synthase: TO73_0159.
- N-(L-Arginino)succinate => Fumarate. N-(L-Arginino)succinate <=> Fumarate + L-Arginine (R01086, EC 4.3.2.1). Catalysed by argininosuccinate lyase: TO73_0160, TO73_0725.

This pathway is Alanine, aspartate and glutamate metabolism - Thermus aquaticus.
KEGG pathway taq00250
Class: Metabolism > Amino acid metabolism
